# Protein export - Coccinella septempunctata (seven-spotted ladybird)
KEGG pathway cset03060
Organism: Coccinella septempunctata (seven-spotted ladybird) (Eukaryotes > Animals > Insects > Coleoptera)
Genes are placed on KEGG's reference pathway by orthology. The organism may not use every step.
Class: Genetic Information Processing > Folding, sorting and degradation

## Genes
OXA1L (123322956): mitochondrial inner membrane protein OXA1L [K03217]
Srp54k (123320662): signal recognition particle 54 kDa protein [K03106; EC 3.6.5.4]
Sec61alpha (123313608): protein transport protein Sec61 subunit alpha [K10956]
Sec61beta (123311285): protein transport protein Sec61 subunit beta [K09481]
123309542: protein transport protein Sec61 subunit gamma [K07342]
Trp1 (123317418): translocation protein SEC62 [K12275]
Sec63 (123311516): translocation protein SEC63 homolog [K09540]
Hsc70-3 (123319396): endoplasmic reticulum chaperone BiP [K09490; EC 5.6.1.10]
Srp9 (123319491): signal recognition particle 9 kDa protein [K03109]
Srp14 (123307981): signal recognition particle 14 kDa protein [K03104]
Srp72 (123321940): signal recognition particle subunit SRP72 [K03108]
Srp68 (123317868): signal recognition particle subunit SRP68 [K03107]
Srp19 (123318761): signal recognition particle 19 kDa protein [K03105]
SrpRalpha (123309073): signal recognition particle receptor subunit alpha homolog isoform X1 [K13431]
SrpRbeta (123314201): signal recognition particle receptor subunit beta [K12272]
123310071: ATPase ASNA1 homolog [K01551; EC 7.3.2.7, 7.3.-.-]
123316382: Golgi to ER traffic protein 4 homolog [K23387]
123316685: ubiquitin-like protein 4A [K23388]
123319029: large proline-rich protein BAG6 isoform X1 [K23390]
123321705: small glutamine-rich tetratricopeptide repeat-containing protein alpha-like [K16365]
123314544: small glutamine-rich tetratricopeptide repeat-containing protein alpha-like [K16365]
123310665: guided entry of tail-anchored proteins factor 1 [K22384]
123313438: transmembrane protein 208 [K27164]
Spase12 (123320678): signal peptidase complex subunit 1 [K12946; EC 3.4.-.-]
Spase25 (123311226): probable signal peptidase complex subunit 2 [K12947; EC 3.4.-.-]
Spase22-23 (123309160): signal peptidase complex subunit 3 [K12948; EC 3.4.-.-]
twr (123315173): signal peptidase complex catalytic subunit SEC11A [K13280; EC 3.4.21.89]
123309301: mitochondrial inner membrane protease subunit 1 [K09647; EC 3.4.21.-]
